One subsystem of AGORA2 Fusobacterium nucleatum subsp polymorphum ATCC 10953, a genome-scale metabolic model of Fusobacterium nucleatum subsp polymorphum ATCC 10953, version 2.01: 328 reactions (part 1 of 2).

reaction | equation | compartment | EC | gene rule | PMID
1,5-Diaminopentane diffusion extracellular to periplasm | 1,5-Diaminopentane [extracellular space] <-> 1,5-Diaminopentane [periplasm] | several | - | - | -
1,5-Diaminopentane (cadaverine) export, periplasmatic | 1,5-Diaminopentane [cytosol] -> 1,5-Diaminopentane [periplasm] | several | - | - | -
meso-2,6-Diaminoheptanedioate diffusion extracellular to periplasm | meso-2,6-Diaminoheptanedioate [extracellular space] <-> meso-2,6-Diaminoheptanedioate [periplasm] | several | - | - | -
M-diaminopimelic acid ABC transport, periplasmatic | meso-2,6-Diaminoheptanedioate [periplasm] + ATP [cytosol] + H2O [cytosol] -> meso-2,6-Diaminoheptanedioate [cytosol] + ADP [cytosol] + H+ [cytosol] + phosphate [cytosol] | several | - | - | -
2-Demethylmenaquinone 8 diffusion extracellular to periplasm | 2-Demethylmenaquinone 8 [extracellular space] <-> 2-Demethylmenaquinone 8 [periplasm] | several | - | - | -
2-Demethylmenaquinone 8 uptake via ABC transporter, periplasmatic | 2-Demethylmenaquinone 8 [periplasm] + ATP [cytosol] + H2O [cytosol] -> 2-Demethylmenaquinone 8 [cytosol] + ADP [cytosol] + H+ [cytosol] + phosphate [cytosol] | several | - | - | -
4-Aminobutanoate diffusion extracellular to periplasm | 4-Aminobutanoate [extracellular space] <-> 4-Aminobutanoate [periplasm] | several | - | - | -
4-aminobutyrate/glutamate antiport, periplasmatic | 4-Aminobutanoate [cytosol] + L-glutamate [periplasm] <-> 4-Aminobutanoate [periplasm] + L-glutamate [cytosol] | several | - | - | -
L-glutamate transport via proton symport, reversible, periplasmatic | L-glutamate [periplasm] + H+ [periplasm] <-> L-glutamate [cytosol] + H+ [cytosol] | several | - | - | -
7-Aminoclonazepam diffusion extracellular to periplasm | 7-Aminoclonazepam [extracellular space] <-> 7-Aminoclonazepam [periplasm] | several | - | - | -
7-Aminoclonazepam transport, reversible, hypothetical reaction, periplasmatic | 7-Aminoclonazepam [periplasm] <-> 7-Aminoclonazepam [cytosol] | several | - | - | -
acetoacetate diffusion extracellular to periplasm | Acetoacetate [extracellular space] <-> Acetoacetate [periplasm] | several | - | - | -
Acetoacetate Transport via Proton Symport, periplasmatic | Acetoacetate [periplasm] + H+ [periplasm] <-> Acetoacetate [cytosol] + H+ [cytosol] | several | - | - | -
acetaldehyde diffusion extracellular to periplasm | Acetaldehyde [extracellular space] <-> Acetaldehyde [periplasm] | several | - | - | -
Acetaldehyde Reversible Transport, periplasmatic | Acetaldehyde [periplasm] <-> Acetaldehyde [cytosol] | several | - | - | -
N-acetyl-D-glucosamine diffusion extracellular to periplasm | N-acetyl-D-glucosamine [extracellular space] <-> N-acetyl-D-glucosamine [periplasm] | several | - | - | -
N-Acetyl-D-glucosamine transport via PEP:Pyr PTS, periplasmatic | N-acetyl-D-glucosamine [periplasm] + Phosphoenolpyruvate [cytosol] -> N-acetyl-D-glucosamine 6-phosphate(2-) [cytosol] + Pyruvate [cytosol] | several | - | - | -
Transport of Pyruvate Reversible via Proton Symport, periplasmatic | H+ [periplasm] + Pyruvate [periplasm] <-> H+ [cytosol] + Pyruvate [cytosol] | several | - | - | -
acetate diffusion extracellular to periplasm | Acetate [extracellular space] <-> Acetate [periplasm] | several | - | - | -
acetate transporter, periplasmatic | Acetate [periplasm] <-> Acetate [cytosol] | several | - | - | -
Adenine diffusion extracellular to periplasm | Adenine [extracellular space] <-> Adenine [periplasm] | several | - | - | -
Adenosylcobalamin diffusion extracellular to periplasm | Adenosylcobalamin [extracellular space] <-> Adenosylcobalamin [periplasm] | several | - | - | -
Adenosylcobalamin transport via ABC system, periplasmatic | Adenosylcobalamin [periplasm] + ATP [cytosol] + H2O [cytosol] -> Adenosylcobalamin [cytosol] + ADP [cytosol] + H+ [cytosol] + phosphate [cytosol] | several | - | - | -
L-alanyl-L-aspartate diffusion extracellular to periplasm | L-alanyl-L-aspartate [extracellular space] <-> L-alanyl-L-aspartate [periplasm] | several | - | - | -
L-alanyl-L-aspartate transport via ABC system, periplasmatic | L-alanyl-L-aspartate [periplasm] + ATP [cytosol] + H2O [cytosol] -> ADP [cytosol] + L-alanyl-L-aspartate [cytosol] + H+ [cytosol] + phosphate [cytosol] | several | - | - | -
L-alanyl-L-glutamine diffusion extracellular to periplasm | L-alanyl-L-glutamine [extracellular space] <-> L-alanyl-L-glutamine [periplasm] | several | - | - | -
L-alanyl-L-glutamine transport via ABC system, periplasmatic | L-alanyl-L-glutamine [periplasm] + ATP [cytosol] + H2O [cytosol] -> ADP [cytosol] + L-alanyl-L-glutamine [cytosol] + H+ [cytosol] + phosphate [cytosol] | several | - | - | -
L-alanyl-L-glutamate diffusion extracellular to periplasm | L-alanyl-L-glutamate [extracellular space] <-> L-alanyl-L-glutamate [periplasm] | several | - | - | -
L-alanyl-L-glutamate transport via ABC system, periplasmatic | L-alanyl-L-glutamate [periplasm] + ATP [cytosol] + H2O [cytosol] -> ADP [cytosol] + L-alanyl-L-glutamate [cytosol] + H+ [cytosol] + phosphate [cytosol] | several | - | - | -
L-alanylglycine diffusion extracellular to periplasm | L-alanylglycine [extracellular space] <-> L-alanylglycine [periplasm] | several | - | - | -
L-alanylglycine transport via ABC system, periplasmatic | L-alanylglycine [periplasm] + ATP [cytosol] + H2O [cytosol] -> ADP [cytosol] + L-alanylglycine [cytosol] + H+ [cytosol] + phosphate [cytosol] | several | - | - | -
L-alanyl-L-histidine diffusion extracellular to periplasm | L-alanyl-L-histidine [extracellular space] <-> L-alanyl-L-histidine [periplasm] | several | - | - | -
L-alanyl-L-histidine transport via ABC system, periplasmatic | L-alanyl-L-histidine [periplasm] + ATP [cytosol] + H2O [cytosol] -> ADP [cytosol] + L-alanyl-L-histidine [cytosol] + H+ [cytosol] + phosphate [cytosol] | several | - | - | -
L-alanyl-L-leucine diffusion extracellular to periplasm | L-alanyl-L-leucine [extracellular space] <-> L-alanyl-L-leucine [periplasm] | several | - | - | -
L-alanyl-L-leucine transport via ABC system, periplasmatic | L-alanyl-L-leucine [periplasm] + ATP [cytosol] + H2O [cytosol] -> ADP [cytosol] + L-alanyl-L-leucine [cytosol] + H+ [cytosol] + phosphate [cytosol] | several | - | - | -
L-alanyl-L-threonine diffusion extracellular to periplasm | L-alanyl-L-threonine [extracellular space] <-> L-alanyl-L-threonine [periplasm] | several | - | - | -
L-alanyl-L-threonine transport via ABC system, periplasmatic | L-alanyl-L-threonine [periplasm] + ATP [cytosol] + H2O [cytosol] -> ADP [cytosol] + L-alanyl-L-threonine [cytosol] + H+ [cytosol] + phosphate [cytosol] | several | - | - | -
D-alanine diffusion extracellular to periplasm | D-alanine [extracellular space] <-> D-alanine [periplasm] | several | - | - | -
D-Alanine Transport via Proton Symport, periplasmatic | D-alanine [periplasm] + H+ [periplasm] <-> D-alanine [cytosol] + H+ [cytosol] | several | - | - | -
L-alanine diffusion extracellular to periplasm | L-alanine [extracellular space] <-> L-alanine [periplasm] | several | - | - | -
L-alanine transport in via proton symport, periplasmatic | L-alanine [periplasm] + H+ [periplasm] -> L-alanine [cytosol] + H+ [cytosol] | several | - | - | -
Alanine-Sodium symporter, periplasmatic | L-alanine [periplasm] + Sodium [periplasm] <-> L-alanine [cytosol] + Sodium [cytosol] | several | - | - | -
7-Amino Nitrozepam diffusion extracellular to periplasm | 7-Amino Nitrozepam [extracellular space] <-> 7-Amino Nitrozepam [periplasm] | several | - | - | -
7-Amino Nitrozepam transport, reversible, hypothetical reaction, periplasmatic | 7-Amino Nitrozepam [periplasm] <-> 7-Amino Nitrozepam [cytosol] | several | - | - | -
Arbutin diffusion extracellular to periplasm | Arbutin [extracellular space] <-> Arbutin [periplasm] | several | - | - | -
arbutin transport via PEP:Pyr PTS, periplasmatic | Arbutin [periplasm] + Phosphoenolpyruvate [cytosol] -> Arbutin 6-phosphate [cytosol] + Pyruvate [cytosol] | several | - | - | -
L-arginine diffusion extracellular to periplasm | L-arginine [extracellular space] <-> L-arginine [periplasm] | several | - | - | -
L arginine transport in via proton symport, periplasmatic | L-arginine [periplasm] + H+ [periplasm] -> L-arginine [cytosol] + H+ [cytosol] | several | - | - | -
Y+Lat2 Utilized Transport, periplasmatic | L-arginine [periplasm] + Ornithine [cytosol] <-> L-arginine [cytosol] + Ornithine [periplasm] | several | - | - | -
Ornithine diffusion extracellular to periplasm | Ornithine [extracellular space] <-> Ornithine [periplasm] | several | - | - | -
L-asparagine diffusion extracellular to periplasm | L-asparagine [extracellular space] <-> L-asparagine [periplasm] | several | - | - | -
L-asparagine reversible transport via proton symport, periplasmatic | L-asparagine [periplasm] + H+ [periplasm] <-> L-asparagine [cytosol] + H+ [cytosol] | several | - | - | -
arsenite diffusion extracellular to periplasm | arsenite [extracellular space] <-> arsenite [periplasm] | several | - | - | -
arsenite transport via diffusion, periplasmatic | arsenite [periplasm] <-> arsenite [cytosol] | several | - | - | -
arsenate diffusion extracellular to periplasm | arsenate [extracellular space] <-> arsenate [periplasm] | several | - | - | -
Arsenate transport via permease, periplasmatic | arsenate [periplasm] <-> arsenate [cytosol] | several | - | - | -
L-aspartate diffusion extracellular to periplasm | L-aspartate [extracellular space] <-> L-aspartate [periplasm] | several | - | - | -
L-aspartate reversible transport via proton symport, periplasmatic | L-aspartate [periplasm] + H+ [periplasm] <-> L-aspartate [cytosol] + H+ [cytosol] | several | - | - | -
Biotin diffusion extracellular to periplasm | Biotin [extracellular space] <-> Biotin [periplasm] | several | - | - | -
Biotin transport via ABC system, periplasmatic | ATP [cytosol] + Biotin [periplasm] + H2O [cytosol] -> ADP [cytosol] + Biotin [cytosol] + H+ [cytosol] + phosphate [cytosol] | several | - | - | -
butanol diffusion extracellular to periplasm | butanol [extracellular space] <-> butanol [periplasm] | several | - | - | -
Butanol transport via proton symport, reversible, periplasmatic | butanol [periplasm] + H+ [periplasm] <-> butanol [cytosol] + H+ [cytosol] | several | - | - | -
butanesulfonate diffusion extracellular to periplasm | butanesulfonate [extracellular space] <-> butanesulfonate [periplasm] | several | - | - | -
butanesulfonate transport via ABC system, periplasmatic | ATP [cytosol] + butanesulfonate [periplasm] + H2O [cytosol] -> ADP [cytosol] + butanesulfonate [cytosol] + H+ [cytosol] + phosphate [cytosol] | several | - | - | -
butyrate diffusion extracellular to periplasm | Butyrate [extracellular space] <-> Butyrate [periplasm] | several | - | - | -
Butyrate Transport via Proton Symport, Reversible, periplasmatic | Butyrate [periplasm] + H+ [periplasm] <-> Butyrate [cytosol] + H+ [cytosol] | several | - | - | -
chenodeoxycholate diffusion extracellular to periplasm | chenodeoxycholate [extracellular space] <-> chenodeoxycholate [periplasm] | several | - | - | -
calcium(2+) diffusion extracellular to periplasm | calcium(2+) [extracellular space] <-> calcium(2+) [periplasm] | several | 3.6.3.8 | - | -
Calcium transport via proton antiport, irreversible, periplasmatic | calcium(2+) [periplasm] + H+ [cytosol] -> calcium(2+) [cytosol] + H+ [periplasm] | several | - | - | -
cadmium transport out via ABC system, periplasmatic | ATP [cytosol] + Cadmium [cytosol] + H2O [cytosol] -> ADP [cytosol] + Cadmium [periplasm] + H+ [cytosol] + phosphate [cytosol] | several | - | - | -
Cadmium diffusion extracellular to periplasm | Cadmium [extracellular space] <-> Cadmium [periplasm] | several | - | - | -
L-cysteinylglycine diffusion extracellular to periplasm | L-cysteinylglycine [extracellular space] <-> L-cysteinylglycine [periplasm] | several | - | - | -
L-cysteinylglycine transport via ABC system, periplasmatic | ATP [cytosol] + L-cysteinylglycine [periplasm] + H2O [cytosol] -> ADP [cytosol] + L-cysteinylglycine [cytosol] + H+ [cytosol] + phosphate [cytosol] | several | - | - | -
Chloramphenicol diffusion extracellular to periplasm | Chloramphenicol [extracellular space] <-> Chloramphenicol [periplasm] | several | - | - | -
Chloramphenicol transport, reversible, hypothetical reaction, periplasmatic | Chloramphenicol [periplasm] <-> Chloramphenicol [cytosol] | several | - | - | -
Cholate diffusion extracellular to periplasm | Cholate [extracellular space] <-> Cholate [periplasm] | several | - | - | -
chorismate diffusion extracellular to periplasm | chorismate [extracellular space] <-> chorismate [periplasm] | several | - | - | -
chorismate transport in/out via proton symport, periplasmatic | chorismate [periplasm] + H+ [periplasm] <-> chorismate [cytosol] + H+ [cytosol] | several | - | - | -
Cholesterol uptake (extracellular), periplasmatic | cholesterol [periplasm] -> cholesterol [cytosol] | several | - | - | -
Citrate diffusion extracellular to periplasm | Citrate [extracellular space] <-> Citrate [periplasm] | several | - | - | -
iron (III) dicitrate transport via ABC system, periplasmatic | ATP [cytosol] + 2 Citrate [periplasm] + Fe3+ [periplasm] + H2O [cytosol] -> ADP [cytosol] + 2 Citrate [cytosol] + Fe3+ [cytosol] + H+ [cytosol] + phosphate [cytosol] | several | - | - | -
Chloride diffusion extracellular to periplasm | Chloride [extracellular space] <-> Chloride [periplasm] | several | - | - | -
Major Facilitator(MFS) TCDB:2.A.1.14.6, periplasmatic | Chloride [periplasm] <-> Chloride [cytosol] | several | - | - | -
carbon dioxide diffusion extracellular to periplasm | CO2 [extracellular space] <-> CO2 [periplasm] | several | - | - | -
CO2 Transporter via Diffusion, periplasmatic | CO2 [periplasm] <-> CO2 [cytosol] | several | - | - | -
Co2+ diffusion extracellular to periplasm | Co2+ [extracellular space] <-> Co2+ [periplasm] | several | - | - | -
cobalt transport in/out via permease (no H+), periplasmatic | Co2+ [cytosol] <-> Co2+ [periplasm] | several | - | - | -
Cobalt transport via ABC system, periplasmatic | ATP [cytosol] + Co2+ [periplasm] + H2O [cytosol] -> ADP [cytosol] + Co2+ [cytosol] + H+ [cytosol] + phosphate [cytosol] | several | - | - | -
chromate transport out via proton antiport, periplasmatic | chromate [cytosol] + H+ [periplasm] <-> chromate [periplasm] + H+ [cytosol] | several | - | - | -
chromate diffusion extracellular to periplasm | chromate [extracellular space] <-> chromate [periplasm] | several | - | - | -
Cu2+ diffusion extracellular to periplasm | Cu2+ [extracellular space] <-> Cu2+ [periplasm] | several | - | - | -
Copper transport via ABC system, periplasmatic | ATP [cytosol] + Cu2+ [periplasm] + H2O [cytosol] -> ADP [cytosol] + Cu2+ [cytosol] + H+ [cytosol] + phosphate [cytosol] | several | - | - | -
Copper export via ATPase, periplasmatic | ATP [cytosol] + Cu2+ [cytosol] + H2O [cytosol] -> ADP [cytosol] + Cu2+ [periplasm] + H+ [cytosol] + phosphate [cytosol] | several | - | - | -
L-cysteine diffusion extracellular to periplasm | L-cysteine [extracellular space] <-> L-cysteine [periplasm] | several | - | - | -
L-cysteine reversible transport via proton symport, periplasmatic | L-cysteine [periplasm] + H+ [periplasm] <-> L-cysteine [cytosol] + H+ [cytosol] | several | - | - | -
Clonazepam diffusion extracellular to periplasm | Clonazepam [extracellular space] <-> Clonazepam [periplasm] | several | - | - | -
Clonazepam transport, reversible, hypothetical reaction, periplasmatic | Clonazepam [periplasm] <-> Clonazepam [cytosol] | several | - | - | -
deoxycholic acid diffusion extracellular to periplasm | deoxycholic acid [extracellular space] <-> deoxycholic acid [periplasm] | several | - | - | -
glycochenodeoxycholate diffusion extracellular to periplasm | glycochenodeoxycholate [extracellular space] <-> glycochenodeoxycholate [periplasm] | several | - | - | -
2-deoxy-D-ribose diffusion extracellular to periplasm | 2-deoxy-D-ribose [extracellular space] <-> 2-deoxy-D-ribose [periplasm] | several | - | - | -
Deoxyribose transport via ABC system, periplasmatic | ATP [cytosol] + 2-deoxy-D-ribose [periplasm] + H2O [cytosol] -> ADP [cytosol] + 2-deoxy-D-ribose [cytosol] + H+ [cytosol] + phosphate [cytosol] | several | - | - | -
etha[c] diffusion extracellular to periplasm | Ethanolamine [extracellular space] <-> Ethanolamine [periplasm] | several | - | - | -
Ethanolamine transport in via proton symport, periplasmatic | Ethanolamine [periplasm] + H+ [periplasm] -> Ethanolamine [cytosol] + H+ [cytosol] | several | - | - | -
ethanesulfonate diffusion extracellular to periplasm | ethanesulfonate [extracellular space] <-> ethanesulfonate [periplasm] | several | - | - | -
ethanesulfonate transport via ABC system, periplasmatic | ATP [cytosol] + ethanesulfonate [periplasm] + H2O [cytosol] -> ADP [cytosol] + ethanesulfonate [cytosol] + H+ [cytosol] + phosphate [cytosol] | several | - | - | -
ethanol diffusion extracellular to periplasm | Ethanol [extracellular space] <-> Ethanol [periplasm] | several | - | - | -
ethanol reversible transport via proton symport, periplasmatic | Ethanol [periplasm] + H+ [periplasm] <-> Ethanol [cytosol] + H+ [cytosol] | several | - | - | -
Fe3+ diffusion extracellular to periplasm | Fe3+ [extracellular space] <-> Fe3+ [periplasm] | several | - | - | -
iron (III) transport via ABC system, periplasmatic | ATP [cytosol] + Fe3+ [periplasm] + H2O [cytosol] -> ADP [cytosol] + Fe3+ [cytosol] + H+ [cytosol] + phosphate [cytosol] | several | 3.6.3.30 | - | -
Folate diffusion extracellular to periplasm | Folate [extracellular space] <-> Folate [periplasm] | several | - | - | -
FOLt, periplasmatic | Folate [periplasm] + H+ [periplasm] <-> Folate [cytosol] + H+ [cytosol] | several | - | - | -
Formate diffusion extracellular to periplasm | Formate [extracellular space] <-> Formate [periplasm] | several | - | - | -
formate transport via diffusion, periplasmatic | Formate [periplasm] <-> Formate [cytosol] | several | - | - | -
D-Fructose diffusion extracellular to periplasm | D-Fructose [extracellular space] <-> D-Fructose [periplasm] | several | - | - | -
D-fructose transport via PEP:Pyr PTS, periplasmatic | D-Fructose [periplasm] + Phosphoenolpyruvate [cytosol] -> D-Fructose 1-phosphate [cytosol] + Pyruvate [cytosol] | several | - | - | -
Fumarate diffusion extracellular to periplasm | Fumarate [extracellular space] <-> Fumarate [periplasm] | several | - | - | -
fumarate reversible transport via symport, periplasmatic | Fumarate [periplasm] + H+ [periplasm] <-> Fumarate [cytosol] + H+ [cytosol] | several | - | - | -
galactitol diffusion extracellular to periplasm | galactitol [extracellular space] <-> galactitol [periplasm] | several | - | - | -
Galactitol transport via PEP:Pyr PTS, periplasmatic | galactitol [periplasm] + Phosphoenolpyruvate [cytosol] -> Galactitol 1-phosphate [cytosol] + Pyruvate [cytosol] | several | - | - | -
D-Galactose diffusion extracellular to periplasm | D-Galactose [extracellular space] <-> D-Galactose [periplasm] | several | - | - | -
D-galactose transport via ABC system, periplasmatic | ATP [cytosol] + D-Galactose [periplasm] + H2O [cytosol] -> ADP [cytosol] + D-Galactose [cytosol] + H+ [cytosol] + phosphate [cytosol] | several | 3.6.3.17 | - | -
D-Glucosamine diffusion extracellular to periplasm | D-Glucosamine [extracellular space] <-> D-Glucosamine [periplasm] | several | - | - | -
D-glucosamine transport via PEP:Pyr PTS, periplasmatic | D-Glucosamine [periplasm] + Phosphoenolpyruvate [cytosol] -> D-Glucosamine 6-phosphate [cytosol] + Pyruvate [cytosol] | several | - | - | -
Glycocholate diffusion extracellular to periplasm | glycocholate [extracellular space] <-> glycocholate [periplasm] | several | - | - | -
D-glucose diffusion extracellular to periplasm | D-glucose [extracellular space] <-> D-glucose [periplasm] | several | - | - | -
D-glucose transport via ABC system, periplasmatic | ATP [cytosol] + D-glucose [periplasm] + H2O [cytosol] -> ADP [cytosol] + D-glucose [cytosol] + H+ [cytosol] + phosphate [cytosol] | several | 3.6.3.17 | - | -
D-glucose transport via PEP:Pyr PTS, periplasmatic | D-glucose [periplasm] + Phosphoenolpyruvate [cytosol] -> D-Glucose 6-phosphate [cytosol] + Pyruvate [cytosol] | several | - | - | -
L-glutamine diffusion extracellular to periplasm | L-glutamine [extracellular space] <-> L-glutamine [periplasm] | several | - | - | -
L-glutamine reversible transport via proton symport, periplasmatic | L-glutamine [periplasm] + H+ [periplasm] <-> L-glutamine [cytosol] + H+ [cytosol] | several | - | - | -
Glutarate diffusion extracellular to periplasm | Glutarate [extracellular space] <-> Glutarate [periplasm] | several | - | - | -
Glutarate transport via proton symport, reversible, periplasmatic | Glutarate [periplasm] + H+ [periplasm] <-> Glutarate [cytosol] + H+ [cytosol] | several | - | - | -
L-glutamate diffusion extracellular to periplasm | L-glutamate [extracellular space] <-> L-glutamate [periplasm] | several | - | - | -
Major Facilitator (Mfs) Tcdb:2.A.18.6.3, periplasmatic | L-glutamate [periplasm] + Sodium [periplasm] -> L-glutamate [cytosol] + Sodium [cytosol] | several | - | - | -
Glycyl-L-asparagine diffusion extracellular to periplasm | Glycyl-L-asparagine [extracellular space] <-> Glycyl-L-asparagine [periplasm] | several | - | - | -
Glycyl-L-asparagine transport via ABC system, periplasmatic | ATP [cytosol] + Glycyl-L-asparagine [periplasm] + H2O [cytosol] -> ADP [cytosol] + Glycyl-L-asparagine [cytosol] + H+ [cytosol] + phosphate [cytosol] | several | - | - | -
Glycyl-L-aspartate diffusion extracellular to periplasm | Glycyl-L-aspartate [extracellular space] <-> Glycyl-L-aspartate [periplasm] | several | - | - | -
Glycyl-L-aspartate transport via ABC system, periplasmatic | ATP [cytosol] + Glycyl-L-aspartate [periplasm] + H2O [cytosol] -> ADP [cytosol] + Glycyl-L-aspartate [cytosol] + H+ [cytosol] + phosphate [cytosol] | several | - | - | -
glycine betaine diffusion extracellular to periplasm | glycine betaine [extracellular space] <-> glycine betaine [periplasm] | several | - | - | -
Glycine betaine transport via ABC system, periplasmatic | ATP [cytosol] + glycine betaine [periplasm] + H2O [cytosol] -> ADP [cytosol] + glycine betaine [cytosol] + H+ [cytosol] + phosphate [cytosol] | several | - | - | -
Gly-Cys diffusion extracellular to periplasm | Gly-Cys [extracellular space] <-> Gly-Cys [periplasm] | several | - | - | -
Gly-Cys ABC transporter, periplasmatic | ATP [cytosol] + Gly-Cys [periplasm] + H2O [cytosol] -> ADP [cytosol] + Gly-Cys [cytosol] + H+ [cytosol] + phosphate [cytosol] | several | - | - | -
Glycerol diffusion extracellular to periplasm | Glycerol [extracellular space] <-> Glycerol [periplasm] | several | - | - | -
Glycerol Transport via Channel, periplasmatic | Glycerol [cytosol] <-> Glycerol [periplasm] | several | - | - | -
Glycyl-L-glutamine diffusion extracellular to periplasm | Glycyl-L-glutamine [extracellular space] <-> Glycyl-L-glutamine [periplasm] | several | - | - | -
Glycyl-L-glutamine transport via ABC system, periplasmatic | ATP [cytosol] + Glycyl-L-glutamine [periplasm] + H2O [cytosol] -> ADP [cytosol] + Glycyl-L-glutamine [cytosol] + H+ [cytosol] + phosphate [cytosol] | several | - | - | -
Glycyl-L-glutamate diffusion extracellular to periplasm | Glycyl-L-glutamate [extracellular space] <-> Glycyl-L-glutamate [periplasm] | several | - | - | -
Glycyl-L-glutamate transport via ABC system, periplasmatic | ATP [cytosol] + Glycyl-L-glutamate [periplasm] + H2O [cytosol] -> ADP [cytosol] + Glycyl-L-glutamate [cytosol] + H+ [cytosol] + phosphate [cytosol] | several | - | - | -
Glycylleucine diffusion extracellular to periplasm | Glycylleucine [extracellular space] <-> Glycylleucine [periplasm] | several | - | - | -
Transport of Glycylleucine by the Apical Pept1 Amino Acid Transporters, periplasmatic | Glycylleucine [periplasm] + H+ [periplasm] -> Glycylleucine [cytosol] + H+ [cytosol] | several | - | - | -
Glycyl-L-methionine diffusion extracellular to periplasm | Glycyl-L-methionine [extracellular space] <-> Glycyl-L-methionine [periplasm] | several | - | - | -
Glycyl-L-methionine transport via ABC system, periplasmatic | ATP [cytosol] + Glycyl-L-methionine [periplasm] + H2O [cytosol] -> ADP [cytosol] + Glycyl-L-methionine [cytosol] + H+ [cytosol] + phosphate [cytosol] | several | - | - | -
Glycylphenylalanine diffusion extracellular to periplasm | Glycylphenylalanine [extracellular space] <-> Glycylphenylalanine [periplasm] | several | - | - | -
Glycyl-L-phenylalanine transport via ABC system, periplasmatic | ATP [cytosol] + Glycylphenylalanine [periplasm] + H2O [cytosol] -> ADP [cytosol] + Glycylphenylalanine [cytosol] + H+ [cytosol] + phosphate [cytosol] | several | - | - | -
Glycylproline diffusion extracellular to periplasm | Glycylproline [extracellular space] <-> Glycylproline [periplasm] | several | - | - | -
Glycyl-L-proline transport via ABC system, periplasmatic | ATP [cytosol] + Glycylproline [periplasm] + H2O [cytosol] -> ADP [cytosol] + Glycylproline [cytosol] + H+ [cytosol] + phosphate [cytosol] | several | - | - | -
Glycyl-L-tyrosine diffusion extracellular to periplasm | Glycyl-L-tyrosine [extracellular space] <-> Glycyl-L-tyrosine [periplasm] | several | - | - | -
Glycyl-L-tyrosine transport via ABC system, periplasmatic | ATP [cytosol] + Glycyl-L-tyrosine [periplasm] + H2O [cytosol] -> ADP [cytosol] + Glycyl-L-tyrosine [cytosol] + H+ [cytosol] + phosphate [cytosol] | several | - | - | -
Glycine diffusion extracellular to periplasm | Glycine [extracellular space] <-> Glycine [periplasm] | several | - | - | -
glycine reversible transport via sodium symport, periplasmatic | Glycine [periplasm] + Sodium [periplasm] <-> Glycine [cytosol] + Sodium [cytosol] | several | - | - | -
Water diffusion extracellular to periplasm | H2O [extracellular space] <-> H2O [periplasm] | several | - | - | -
H2O Transport via Diffusion, periplasmatic | H2O [periplasm] <-> H2O [cytosol] | several | - | - | -
Hydrogen sulfide diffusion extracellular to periplasm | Hydrogen sulfide [extracellular space] <-> Hydrogen sulfide [periplasm] | several | - | - | -
h2s transport (diffusion), periplasmatic | Hydrogen sulfide [periplasm] <-> Hydrogen sulfide [cytosol] | several | - | - | -

Subsystem: Transport, periplasmatic